# Glutathione metabolism - Acinetobacter wanghuae
KEGG pathway awg00480
Organism: Acinetobacter wanghuae (Prokaryotes > Bacteria > other Gammaproteobacteria > Acinetobacter)
Projected from a reference pathway through KEGG orthologs, so not all of it need apply to this organism.
Class: Metabolism > Metabolism of other amino acids

[Glutathione biosynthesis, glutamate => glutathione (module M00118, complete in this genome)]
1) L-Glutamate => gamma-L-Glutamyl-L-cysteine. ATP + L-Glutamate + L-Cysteine <=> ADP + Orthophosphate + gamma-L-Glutamyl-L-cysteine (R00894, EC 6.3.2.2). Catalysed by glutamate---cysteine ligase: GFH30_00405.
2) gamma-L-Glutamyl-L-cysteine => Glutathione. ATP + gamma-L-Glutamyl-L-cysteine + Glycine <=> ADP + Orthophosphate + Glutathione (R00497, EC 6.3.2.3). Catalysed by glutathione synthase: gshB (GFH30_00580).

[Further reactions]
Glutathione => Glutathione disulfide. Hydrogen peroxide + 2 Glutathione <=> Glutathione disulfide + 2 H2O (R00274, EC 1.11.1.9). Catalysed by glutathione peroxidase: GFH30_08130, GFH30_12445.
Cys-Gly => Glycine + L-Cysteine. Cys-Gly + H2O <=> L-Cysteine + Glycine (R00899, EC 3.4.11.1, 3.4.11.2). Catalysed by leucyl aminopeptidase: GFH30_12220; aminopeptidase N: pepN (GFH30_07575).
RX + Glutathione => R-S-Glutathione. RX + Glutathione <=> Halide + R-S-Glutathione (R03522, EC 2.5.1.18). Catalysed by glutathione S-transferase: GFH30_04350, GFH30_05125, GFH30_08075, GFH30_12640.
R-S-Cysteinylglycine => S-Substituted L-cysteine + Glycine. R-S-Cysteinylglycine + H2O <=> S-Substituted L-cysteine + Glycine (R04951, EC 3.4.11.1, 3.4.11.2). Catalysed by leucyl aminopeptidase: GFH30_12220; aminopeptidase N: pepN.
NADP+ => NADPH. Isocitrate + NADP+ <=> 2-Oxoglutarate + CO2 + NADPH + H+ (R00267, EC 1.1.1.42). Catalysed by isocitrate dehydrogenase: GFH30_05045.

[Modules complete in this genome]
Glutathione biosynthesis, glutamate => glutathione (M00118)
